Organism: Pseudoduganella dura. Proteins placed by automatic annotation (unreviewed entries).

Sub-pathway: menaquinol from 1,4-dihydroxy-2-naphthoate
Step 2 of 2: demethylmenaquinone methyltransferase (EC 2.1.1.163); 2-methoxy-6-polyprenyl-1,4-benzoquinol methylase (EC 2.1.1.201). Genes: ubiE (GJV26_10995, A0A6I3XH59)
  a 2-demethylmenaquinol + S-adenosyl-L-methionine = a menaquinol + S-adenosyl-L-homocysteine + H(+) [RHEA:42640]
  a 2-methoxy-6-(all-trans-polyprenyl)benzene-1,4-diol + S-adenosyl-L-methionine = a 5-methoxy-2-methyl-3-(all-trans-polyprenyl)benzene-1,4-diol + S-adenosyl-L-homocysteine + H(+) [RHEA:28286]

Pathway: menaquinone biosynthesis (quinol/quinone metabolism) in Pseudoduganella dura.
